Phospholipid metabolism in Novosphingobium umbonatum

Class: Lipid metabolism. Proteins placed by automatic annotation (unreviewed entries).

Member: acyl phosphate:glycerol-3-phosphate acyltransferase (EC 2.3.1.275). Genes: plsY (EOE18_14920, A0A3S2Y4Z3)
  an acyl phosphate + sn-glycerol 3-phosphate = a 1-acyl-sn-glycero-3-phosphate + phosphate [RHEA:34075]
Member: phosphate acyltransferase (EC 2.3.1.274). Genes: plsX (EOE18_05895, A0A437N8U7)
  a fatty acyl-[ACP] + phosphate = an acyl phosphate + holo-[ACP] [RHEA:42292]
